Organism: Donghicola tyrosinivorans. Proteins placed by automatic annotation (unreviewed entries).

Sub-pathway: XMP from xanthine
Step 1 of 1: xanthine phosphoribosyltransferase (EC 2.4.2.22); hypoxanthine phosphoribosyltransferase (EC 2.4.2.8). Genes: gpt (CLV74_101308, A0A2T0X5G2)
  XMP + diphosphate = xanthine + 5-phospho-alpha-D-ribose 1-diphosphate [RHEA:10800]
  IMP + diphosphate = hypoxanthine + 5-phospho-alpha-D-ribose 1-diphosphate [RHEA:17973]
  GMP + diphosphate = guanine + 5-phospho-alpha-D-ribose 1-diphosphate [RHEA:25424]

Pathway: XMP biosynthesis via salvage pathway (purine metabolism) in Donghicola tyrosinivorans.
